Organism: Amnimonas aquatica. Proteins placed by automatic annotation (unreviewed entries).

Sub-pathway: FAD from FMN
Step 1 of 1: FAD synthase (EC 2.7.7.2); riboflavin kinase (EC 2.7.1.26). Genes: C5O18_03695 (A0A2P6ATH8)
  FMN + ATP + H(+) = FAD + diphosphate [RHEA:17237]
  riboflavin + ATP = FMN + ADP + H(+) [RHEA:14357]

Pathway: FAD biosynthesis (cofactor biosynthesis) in Amnimonas aquatica.
